Fatty acid biosynthesis in Bacillus pumilus SAFR 032
Subsystem of AGORA2 Bacillus pumilus SAFR 032, a genome-scale metabolic model of Bacillus pumilus SAFR 032, version 2.01. It holds 3 reactions and 1 gene.

reaction | equation | compartment | EC | gene rule | PMID
3-Hydroxy-OPC4-CoA :NAD+ Oxidoreductase | 3-Hydroxy-OPC4-CoA + NAD+ <-> 3-Oxo-OPC4-CoA + H+ + NADH | cytosol | - | BPUM_RS14700 or BPUM_RS14700 | -
3-Hydroxy-OPC6-CoA:NAD+ Oxidoreductase | 3-Hydroxy-OPC6-CoA + NAD+ <-> 3-Oxo-OPC6-CoA + H+ + NADH | cytosol | - | BPUM_RS14700 or BPUM_RS14700 | -
3-Hydroxy-OPC8-CoA:NAD+ Oxidoreductase | 3-Hydroxy-OPC8-CoA + NAD+ <-> 3-Oxo-OPC8-CoA + H+ + NADH | cytosol | - | BPUM_RS14700 or BPUM_RS14700 | -